Dimethylallyl diphosphate biosynthesis in Erithacus rubecula

Class: Isoprenoid biosynthesis. Proteins placed by automatic annotation (unreviewed entries).

Sub-pathway: dimethylallyl diphosphate from isopentenyl diphosphate
Step 1 of 1: isopentenyl-diphosphate Delta-isomerase (EC 5.3.3.2). Genes: Idi1 (ERIRUB_R13633, A0A7K7GC30)
  isopentenyl diphosphate = dimethylallyl diphosphate [RHEA:23284]
